Organism: Malus domestica
Source: MapMan bin assignment (PLAZA 5.0)

Genes assigned to this bin (1):
- MD06G1067000

MapMan bin: Enzyme classification > EC_2 transferases > EC_2.2 transferase transferring aldehyde or ketonic group
Identifier: 50.2.2
Parent bin: Enzyme classification > EC_2 transferases
